Type X secretion system in Pacificitalea manganoxidans DY25

Genome GCF_002504165.1 (Alphaproteobacteria); 1 of 6 orthologous groups present.

- ZliS, Type X secretion system component, combines lysozyme-like N-acetylmuramidase GH108 and peptidoglycan hydrolase domains (COG3926): CBW24_RS07935 (WP_097373238.1, 224 aa), CBW24_RS09570 (WP_097373447.1, 203 aa)
Not found in this genome: ChiW (COG6077), ChiX (COG6078), ChiY (COG6079), ChiZ (COG6080), LydA (COG6081)
